MapMan bin: Protein biosynthesis > ribosome biogenesis > small ribosomal subunit (SSU) > SSU proteome > component eS25
Species: Arabidopsis thaliana
Database: MapMan bin assignment (MapMan store resource 532)
Identifier: 17.1.3.1.27
Parent bin: Protein biosynthesis > ribosome biogenesis > small ribosomal subunit (SSU) > SSU proteome

Genes assigned to this bin (4):
AT2G21580, AT4G34555, AT4G39200, AT2G16360
